CDP-diacylglycerol biosynthesis in Methylococcus capsulatus str. Bath

Class: Phospholipid metabolism. Proteins placed by automatic annotation (unreviewed entries).

Sub-pathway: CDP-diacylglycerol from sn-glycerol 3-phosphate
Step 3 of 3: phosphatidate cytidylyltransferase (EC 2.7.7.41). Genes: cdsA (MCA0572, Q60BA5)
  a 1,2-diacyl-sn-glycero-3-phosphate + CTP + H(+) = a CDP-1,2-diacyl-sn-glycerol + diphosphate [RHEA:16229]
